Pathway: Endocytosis - Colossoma macropomum (tambaqui)
KEGG pathway cmao04144
Organism: Colossoma macropomum (tambaqui) (Eukaryotes > Animals > Fishes > Characiformes)
Derived from the reference map by orthology, which does not show that the pathway is active here.
Class: Cellular Processes > Transport and catabolism

Endocytosis is a mechanism for cells to remove ligands, nutrients, and plasma membrane (PM) proteins, and lipids from the cell surface, bringing them into the cell interior. Transmembrane proteins entering through clathrin-dependent endocytosis (CDE) have sequences in their cytoplasmic domains that bind to the APs (adaptor-related protein complexes) and enable their rapid removal from the PM. In addition to APs and clathrin, there are numerous accessory proteins including dynamin. Depending on the various proteins that enter the endosome membrane, these cargoes are sorted to distinct destinations. Some cargoes, such as nutrient receptors, are recycled back to the PM. Ubiquitylated membrane proteins, such as activated growth-factor receptors, are sorted into intraluminal vesicles and eventually end up in the lysosome lumen via multivesicular endosomes (MVEs). There are distinct mechanisms of clathrin-independent endocytosis (CIE) depending upon the cargo and the cell type.

Interactions and regulation (reference wiring, genes placed by orthology)
* Key: -> activation, -| inhibition, => induced expression, =| repressed expression, --- binding, -+- dissociation, ..> indirect effect, -/- lost interaction, ... state change.
* tgfbr1b group (tgfbr1b, tgfbr2l, tgfbr2b, 118801892 [TGFBR2]) phosphorylates smad2/smad3a/smad3b
* the complex of sh3kbp1 + sh3gl1a group (sh3gl1a, sh3gl3b, sh3gl2a, sh3gl1b, sh3gl3a, sh3glb1b, sh3glb2a, sh3glb2b, 118802907 [SH3GL]) + cbl/cblb/cblc --- egfra group (egfra, pdgfra, fgfr2, fgfr3, fgfr4, igf1ra, igf1rb, 118823220 [EGFR], 118824710 [FGFR2])
* the complex of epn3b group (epn3b, epn2, epn3a, epn1) + eps15l1b/eps15/eps15l1a --- egfra group
* the complex of clta group (clta, cltb, cltcb, cltca, cltcl1) + ap2a1 group (ap2a1, ap2b1, ap2m1b, ap2m1a, ap2s1, 118818903 [AP2A]) --- ehd2b/ehd2a
* cbl group (cbl, cblb, cblc, nedd4a, nedd4l, mdm2, traf6, rnf41, itcha, itchb, smurf1, smurf2, 118807936 [SMURF], 118816206 [WWP1]) ubiquitinates egfra group
* dab2/si:ch211-204c21.1 --- ldlrb/ldlra
* The complex of grk7a group (grk7a, grk1a, grk1b, grk7b, grk3, grk5l, grk6, grk5) + arrb2b/arrb1/arrb2a phosphorylates cxcr1 group (cxcr1, cxcr2, cxcr4a, cxcr4b, 118821958 [CCR5])
* rhoca group (rhoca, rhoab, rhocb, rhoaa, rhoac, 118799410 [RHOA]) --- il2rb group (il2rb, il2rgb, il2rga, 118824266 [IL2RG])
* src/118799272 [SRC] phosphorylates cav1 group (cav1, cav4a, cav2, cav4b, cav3, 118807555 [CAV2])
* vps45 --- 118813560 [RBSN]
* 118813560 [RBSN] --- rab4a; ehd1a/ehd1b
* rab4a --- rufy1/rufy2
* ehd1a/ehd1b --- rab11fip5b group (rab11fip5b, rab11fip5a, rab11fip1a, 118810952 [RAB11FIP1_2_5])
* rab11fip5b group --- rab11al group (rab11al, rab11a, rab11ba, 118797097 [RAB11B])
* chmp5a/chmp5b --- vps4a/vps4b/118818934 [VPS4]
* vps4a/vps4b/118818934 [VPS4] --- vta1
* chmp7 --- chmp4ba/chmp4c/118813612 [CHMP4A_B]
* chmp4ba/chmp4c/118813612 [CHMP4A_B] --- pdcd6ip
* chmp1a/chmp1b/118807379 [CHMP1] --- the complex of vps4a/vps4b/118818934 [VPS4] + vta1; chmp2a/chmp2bb/chmp2ba
* hgs --- stam2
* mvb12a/mvb12bb/mvb12ba --- pdcd6ip

Genes
* pip5k1cb (118797149): 1-phosphatidylinositol-4-phosphate 5-kinase [K00889; EC 2.7.1.68]
* pip5k1aa (118806046): 1-phosphatidylinositol-4-phosphate 5-kinase [K00889; EC 2.7.1.68]
* pip5k1bb (118813843): 1-phosphatidylinositol-4-phosphate 5-kinase [K00889; EC 2.7.1.68]
* pip5k1ab (118817948): 1-phosphatidylinositol-4-phosphate 5-kinase [K00889; EC 2.7.1.68]
* pip5k1ca (118819530): 1-phosphatidylinositol-4-phosphate 5-kinase [K00889; EC 2.7.1.68]
* pip5k1ba (118824642): 1-phosphatidylinositol-4-phosphate 5-kinase [K00889; EC 2.7.1.68]
* grk7a (118797066): LOW QUALITY PROTEIN: rhodopsin kinase grk7a [K00909; EC 2.7.11.14]
* grk1a (118798086): rhodopsin kinase GRK1 [K00909; EC 2.7.11.14]
* grk1b (118814915): rhodopsin kinase GRK1b [K00909; EC 2.7.11.14]
* grk7b (118818041): rhodopsin kinase grk7-b [K00909; EC 2.7.11.14]
* grk3 (118824976): beta-adrenergic receptor kinase 2 [K00910; EC 2.7.11.15]
* pld1b (118798694): phospholipase D1 [K01115; EC 3.1.4.4]
* pld2 (118803869): phospholipase D2 [K01115; EC 3.1.4.4]
* 118804800: phospholipase D1-like [K01115; EC 3.1.4.4]
* si:ch211-168k14.2 (118813733): phospholipase D1 [K01115; EC 3.1.4.4]
* dnm1a (118814857): dynamin 1/3 [K01528; EC 3.6.5.5]
* dnm3a (118815447): dynamin 1/3 [K01528; EC 3.6.5.5]
* 118825945: dynamin 1/3 [K01528; EC 3.6.5.5]
* dnm1b (118827292): dynamin 1/3 [K01528; EC 3.6.5.5]
* hrasa (118811525): HRas proto-oncogene, GTPase a [K02833]
* hrasb (118817540): HRas proto-oncogene, GTPase b isoform X1 [K02833]
* traf6 (118817529): TNF receptor-associated factor 6 [K03175; EC 2.3.2.27]
* hspa8b (118800213): heat shock protein family A (Hsp70) member 8b [K03283]
* hsc70 (118803729): heat shock cognate 71 kDa protein [K03283]
* hspa1b (118813786): LOW QUALITY PROTEIN: heat shock 70 kDa protein 1B [K03283]
* 118821360: heat shock 70 kDa protein-like [K03283]
* 118821361: heat shock 70 kDa protein-like [K03283]
* 118821362: heat shock 70 kDa protein-like [K03283]
* 118821363: heat shock 70 kDa protein [K03283]
* 118824749: heat shock cognate 71 kDa protein-like [K03283]
* 118824892: heat shock cognate 71 kDa protein [K03283]
* 118821958: C-C chemokine receptor type 5-like [K04180]
* cxcr4a (118807477): C-X-C chemokine receptor type 4a [K04189]
* cxcr4b (118812101): C-X-C chemokine receptor type 4b [K04189]
* pard3ab (118796697): par-3 family cell polarity regulator alpha, b isoform X1 [K04237]
* pard3aa (118816236): partitioning defective 3 homolog isoform X1 [K04237]
* egfra (118796721): epidermal growth factor receptor [K04361; EC 2.7.10.1]
* 118823220: epidermal growth factor receptor-like isoform X1 [K04361; EC 2.7.10.1]
* pdgfra (118815384): platelet-derived growth factor receptor alpha [K04363; EC 2.7.10.1]
* 118801892: TGF-beta receptor type-2-like [K04388; EC 2.7.11.30]
* tgfbr2l (118807159): TGF-beta receptor type-2 [K04388; EC 2.7.11.30]
* tgfbr2b (118819778): TGF-beta receptor type-2 [K04388; EC 2.7.11.30]
* cdc42 (118799432): cell division control protein 42 homolog isoform X1 [K04393]
* 118805943: cell division control protein 42 homolog [K04393]
* cdc42l (118820543): cell division cycle 42, like [K04393]
* cdc42l2 (118822088): cell division cycle 42 like 2 [K04393]
* arrb2b (118801235): arrestin, beta 2b [K04439]
* arrb1 (118802438): beta-arrestin-1 [K04439]
* arrb2a (118825258): arrestin, beta 2a isoform X1 [K04439]
* smad2 (118824416): mothers against decapentaplegic homolog 2 [K04500]
* 118799410: Ras homolog gene family, member A [K04513]
* rhoca (118808426): ras homolog family member Ca [K04513]
* rhoab (118813650): rho-related GTP-binding protein RhoA-B [K04513]
* rhocb (118813692): rho-related GTP-binding protein RhoA-D [K04513]
* rhoaa (118813978): rho-related GTP-binding protein RhoA-A [K04513]
* rhoac (118822446): rho-related GTP-binding protein RhoA-C [K04513]
* clta (118816984): clathrin light chain A isoform X1 [K04644]
* cltb (118801267): clathrin light chain B isoform X1 [K04645]
* cltcb (118799777): clathrin, heavy chain b (Hc) isoform X1 [K04646]
* cltca (118800856): clathrin, heavy chain a (Hc) isoform X1 [K04646]
* cltcl1 (118813515): clathrin heavy chain 1 isoform X1 [K04646]
* tgfbr1b (118816435): TGF-beta receptor type-1b [K04674; EC 2.7.11.30]
* smurf1 (118805716): E3 ubiquitin-protein ligase SMURF1 isoform X1 [K04678; EC 2.3.2.26]
* 118807936: E3 ubiquitin-protein ligase SMURF2-like isoform X1 [K04678; EC 2.3.2.26]
* smurf2 (118821128): E3 ubiquitin-protein ligase SMURF2 [K04678; EC 2.3.2.26]
* zfyve9a (118796982): MAD, mothers against decapentaplegic interacting protein [K04679]
* zfyve9b (118819564): MAD, mothers against decapentaplegic interacting protein [K04679]
* zfyve16 (118824318): MAD, mothers against decapentaplegic interacting protein [K04679]
* stam2 (118823140): signal transducing adaptor molecule [K04705]
* cbl (118800728): E3 ubiquitin-protein ligase CBL [K04707; EC 2.3.2.27]
* cxcr1 (118809700): C-X-C chemokine receptor type 2 [K05050]
* cxcr2 (118809709): C-X-C chemokine receptor type 2 [K05050]
* il2rb (118805361): interleukin 2 receptor beta [K05069]
* il2rgb (118807216): interleukin 2 receptor gamma [K05070]
* il2rga (118824265): interleukin 2 receptor gamma [K05070]
* 118824266: interleukin 2 receptor gamma [K05070]
* igf1ra (118818325): insulin-like growth factor 1a receptor isoform X1 [K05087; EC 2.7.10.1]
* igf1rb (118819471): insulin-like growth factor 1b receptor [K05087; EC 2.7.10.1]
* fgfr2 (118810105): fibroblast growth factor receptor 2 isoform X1 [K05093; EC 2.7.10.1]
* 118824710: fibroblast growth factor receptor 2-like isoform X1 [K05093; EC 2.7.10.1]
* fgfr3 (118810287): fibroblast growth factor receptor 3 isoform X1 [K05094; EC 2.7.10.1]
* fgfr4 (118819728): fibroblast growth factor receptor 4 [K05095; EC 2.7.10.1]
* itcha (118808494): itchy E3 ubiquitin protein ligase a [K05632; EC 2.3.2.26]
* itchb (118822075): itchy E3 ubiquitin protein ligase b isoform X1 [K05632; EC 2.3.2.26]
* 118816206: NEDD4-like E3 ubiquitin-protein ligase WWP1 [K05633; EC 2.3.2.26]
* 118799272: proto-oncogene tyrosine-protein kinase Src-like isoform X1 [K05704; EC 2.7.10.2]
* src (118822154): proto-oncogene tyrosine-protein kinase Src [K05704; EC 2.7.10.2]
* git1 (118802371): G protein-coupled receptor kinase interactor 1 [K05737]
* arpc5lb (118802419): actin related protein 2/3 complex, subunit 5-like, b isoform X1 [K05754]
* arpc5a (118804712): actin-related protein 2/3 complex subunit 5a [K05754]
* arpc5la (118813096): actin related protein 2/3 complex, subunit 5-like, a [K05754]
* arpc5b (118815919): actin-related protein 2/3 complex subunit 5b [K05754]
* arpc4l (118799464): actin related protein 2/3 complex, subunit 4, like [K05755]
* arpc4 (118808310): actin-related protein 2/3 complex subunit 4 [K05755]
* arpc3 (118819973): actin-related protein 2/3 complex subunit 3 [K05756]
* arpc1a (118805719): actin-related protein 2/3 complex subunit 1A [K05757]
* arpc1b (118805720): actin-related protein 2/3 complex subunit 1B [K05757]
* zgc:86896 (118820928): actin-related protein 2/3 complex subunit 1A-A [K05757]
* 118808111: actin related protein 2/3 complex, subunit 2 [K05758]
* 118812246: actin related protein 2/3 complex, subunit 2 [K05758]
* prkci (118825671): protein kinase C iota type [K06069; EC 2.7.11.13]
* pard6a (118801336): LOW QUALITY PROTEIN: partitioning defective 6 homolog alpha [K06093]
* pard6gb (118805284): par-6 family cell polarity regulator gamma b [K06093]
* pard6ga (118814097): par-6 family cell polarity regulator gamma a [K06093]
* pard6b (118822042): partitioning defective 6 homolog beta [K06093]
* cav1 (118806733): caveolin 1 [K06278]
* 118797436: transferrin receptor protein 1-like [K06503]
* 118797437: transferrin receptor protein 1-like [K06503]
* tfr1b (118798800): transferrin receptor 1b [K06503]
* igf2r (118815740): LOW QUALITY PROTEIN: cation-independent mannose-6-phosphate receptor [K06564]
* mdm2 (118812327): E3 ubiquitin-protein ligase Mdm2 [K06643; EC 2.3.2.27]
* 118796661: MHC class I antigen [K06751]
* 118800268: MHC class I antigen [K06751]
* 118800271: MHC class I antigen [K06751]
* 118800407: MHC class I antigen [K06751]
* 118800412: MHC class I antigen [K06751]
* 118800973: MHC class I antigen [K06751]
* 118801145: MHC class I antigen [K06751]
* 118802010: MHC class I antigen [K06751]
* 118802186: MHC class I antigen [K06751]
* 118802187: MHC class I antigen [K06751]
* 118802188: MHC class I antigen [K06751]
* 118802189: MHC class I antigen [K06751]
* 118802191: MHC class I antigen [K06751]
* 118802193: MHC class I antigen [K06751]
* 118802194: MHC class I antigen [K06751]
* 118802205: MHC class I antigen [K06751]
* 118802206: MHC class I antigen [K06751]
* 118802722: MHC class I antigen [K06751]
* 118802767: MHC class I antigen [K06751]
* 118803781: MHC class I antigen [K06751]
* 118803885: MHC class I antigen [K06751]
* 118803959: MHC class I antigen [K06751]
* 118805272: MHC class I antigen [K06751]
* 118805274: MHC class I antigen [K06751]
* 118805275: MHC class I antigen [K06751]
* 118812839: MHC class I antigen [K06751]
* 118814507: MHC class I antigen [K06751]
* 118825909: MHC class I antigen [K06751]
* 118826925: MHC class I antigen [K06751]
* 118827074: MHC class I antigen [K06751]
* 118827111: MHC class I antigen [K06751]
* 118827156: MHC class I antigen [K06751]
* 118827240: MHC class I antigen [K06751]
* 118827324: MHC class I antigen [K06751]
* 118827398: MHC class I antigen [K06751]
* 118827413: MHC class I antigen [K06751]
* 118827447: MHC class I antigen [K06751]
* 118827691: MHC class I antigen [K06751]
* 118827709: MHC class I antigen [K06751]
* 118827783: MHC class I antigen [K06751]
* 118827784: MHC class I antigen [K06751]
* 118827786: MHC class I antigen [K06751]
* 118827787: MHC class I antigen [K06751]
* 118827788: MHC class I antigen [K06751]
* 118827790: MHC class I antigen [K06751]
* 118827792: MHC class I antigen [K06751]
* si:dkey-16l2.16 (118800523): Ras-related protein Rab-35 [K07876]
* rab35b (118813487): Ras-related protein Rab-35 [K07876]
* 118814695: Ras-related protein Rab-35 [K07876]
* rab4a (118810690): Ras-related protein Rab-4A [K07879]
* rab5ab (118798713): RAB5A, member RAS oncogene family, b [K07887]
* rab5aa (118805874): RAB5A, member RAS oncogene family, a [K07887]
* rab5b (118808914): ras-related protein Rab-5B [K07888]
* 118809135: ras-related protein Rab-5C [K07889]
* rab5c (118820917): ras-related protein Rab-5C [K07889]
* rab31 (118797035): Ras-related protein Rab-22 [K07891]
* rab22a (118808627): Ras-related protein Rab-22 [K07891]
* si:dkey-13a21.4 (118799275): LOW QUALITY PROTEIN: ras-related protein rab7 [K07897; EC 3.6.5.2]
* rab7a (118799278): ras-related protein Rab-7a [K07897; EC 3.6.5.2]
* 118808318: Ras-related protein Rab-7A [K07897; EC 3.6.5.2]
* rab7b (118813278): ras-related protein Rab-7b [K07897; EC 3.6.5.2]
* rab8a (118796950): ras-related protein Rab-8A [K07901]
* rab10 (118815197): Ras-related protein Rab-10 [K07903]
* 118824202: Ras-related protein Rab-10 [K07903]
* rab11al (118798563): Ras-related protein Rab-11A [K07904]
* rab11a (118817722): Ras-related protein Rab-11A [K07904]
* 118797097: Ras-related protein Rab-11B [K07905]
* rab11ba (118818825): Ras-related protein Rab-11B [K07905]
* arf2a (118820958): ADP-ribosylation factor 1/2 [K07937]
* arf2b (118822583): ADP-ribosylation factor 1/2 [K07937]
* arf1 (118826375): ADP-ribosylation factor 1/2 [K07937]
* arf3b (118808409): ADP-ribosylation factor 3 [K07938]
* arf3a (118822777): ADP-ribosylation factor 3 [K07938]
* 118799947: ADP-ribosylation factor 4-like [K07939]
* arf6a (118815590): ADP-ribosylation factor 6 [K07941]
* arf6b (118823985): ADP-ribosylation factor 6 [K07941]
* grk5l (118813052): G protein-coupled receptor kinase 5 isoform X1 [K08291; EC 2.7.11.16]
* grk6 (118819929): G protein-coupled receptor kinase 6 [K08291; EC 2.7.11.16]
* grk5 (118824698): G protein-coupled receptor kinase 5 [K08291; EC 2.7.11.16]
* dnajc6 (118807979): putative tyrosine-protein phosphatase auxilin isoform X1 [K09526]
* capza1a (118808429): F-actin-capping protein subunit alpha [K10364]
* capza1b (118813687): F-actin-capping protein subunit alpha [K10364]
* capzb (118799447): F-actin-capping protein subunit beta [K10365]
* 118797152: kinesin family member 5 (plus-end-directed kinesin ATPase) [K10396; EC 5.6.1.3]
* 118807491: kinesin family member 5 (plus-end-directed kinesin ATPase) [K10396; EC 5.6.1.3]
* kif5ab (118808480): kinesin family member 5 (plus-end-directed kinesin ATPase) [K10396; EC 5.6.1.3]
* kif5bb (118809311): kinesin family member 5 (plus-end-directed kinesin ATPase) [K10396; EC 5.6.1.3]
* kif5c (118810857): kinesin family member 5 (plus-end-directed kinesin ATPase) [K10396; EC 5.6.1.3]
* kif5aa (118813356): kinesin family member 5 (plus-end-directed kinesin ATPase) [K10396; EC 5.6.1.3]
* nedd4a (118817877): LOW QUALITY PROTEIN: E3 ubiquitin-protein ligase NEDD4a [K10591; EC 2.3.2.26]
* sh3gl1a (118796827): endophilin-A [K11247]
* 118802907: endophilin-A [K11247]
* sh3gl3b (118806793): endophilin-A [K11247]
* sh3gl2a (118810772): endophilin-A [K11247]
* sh3gl1b (118813959): endophilin-A [K11247]
* sh3gl3a (118818915): endophilin-A [K11247]
* sh3glb1b (118797244): endophilin-B1b isoform X1 [K11248]
* ap2a1 (118800489): AP-2 complex subunit alpha [K11824]
* 118818903: AP-2 complex subunit alpha [K11824]
* ap2b1 (118814326): AP-2 complex subunit beta-1 [K11825]
* ap2m1b (118817910): AP-2 complex subunit mu-1 [K11826]
* ap2m1a (118825638): AP-2 complex subunit mu-1 [K11826]
* ap2s1 (118803148): AP-2 complex subunit sigma-1 [K11827]
* usp8 (118803975): ubiquitin carboxyl-terminal hydrolase 8 [K11839; EC 3.4.19.12]
* stambpb (118813133): STAM-binding protein [K11866; EC 3.4.19.12]
* rnf41 (118822336): E3 ubiquitin-protein ligase NRDP1 [K11981; EC 2.3.2.27]
* hgs (118806102): hepatocyte growth factor-regulated tyrosine kinase substrate isoform X1 [K12182]
* tsg101a (118811526): ESCRT-I complex subunit TSG101 [K12183]
* tsg101b (118817538): ESCRT-I complex subunit TSG101 [K12183]
* vps28 (118805660): ESCRT-I complex subunit VPS28 [K12184]
* vps37c (118810893): ESCRT-I complex subunit VPS37 [K12185]
* vps37d (118814307): ESCRT-I complex subunit VPS37 [K12185]
* vps37a (118816955): ESCRT-I complex subunit VPS37 [K12185]
* vps37bb (118824431): ESCRT-I complex subunit VPS37 [K12185]
* vps37ba (118827090): ESCRT-I complex subunit VPS37 [K12185]
* mvb12a (118798296): ESCRT-I complex subunit MVB12 [K12186]
* mvb12bb (118813344): ESCRT-I complex subunit MVB12 [K12186]
* mvb12ba (118814388): ESCRT-I complex subunit MVB12 [K12186]
* snf8 (118809490): ESCRT-II complex subunit VPS22 [K12188]
* vps25 (118809763): ESCRT-II complex subunit VPS25 [K12189]
* vps36 (118824336): ESCRT-II complex subunit VPS36 [K12190]
* chmp2a (118809491): charged multivesicular body protein 2A [K12191]
* chmp2bb (118803050): charged multivesicular body protein 2B [K12192]
* chmp2ba (118804883): charged multivesicular body protein 2B [K12192]
* chmp3 (118824007): charged multivesicular body protein 3 [K12193]
* chmp4ba (118808726): charged multivesicular body protein 4A/B [K12194]
* 118813612: charged multivesicular body protein 4A/B [K12194]
* chmp6b (118809086): charged multivesicular body protein 6 [K12195]
* 118821658: charged multivesicular body protein 6 [K12195]
* vps4a (118806554): vacuolar protein sorting-associated protein 4A [K12196]
* 118818934: vacuolar protein sorting-associated protein 4B-like [K12196]
* vps4b (118825724): vacuolar protein sorting-associated protein 4B isoform X1 [K12196]
* chmp1a (118806553): charged multivesicular body protein 1 [K12197]
* 118807379: charged multivesicular body protein 1 [K12197]
* chmp1b (118814425): charged multivesicular body protein 1 [K12197]
* chmp5a (118825766): charged multivesicular body protein 5 [K12198]
* chmp5b (118825797): charged multivesicular body protein 5 [K12198]
* vta1 (118815239): vacuolar protein sorting-associated protein VTA1 [K12199]
* pdcd6ip (118805606): programmed cell death 6-interacting protein [K12200]
* ehd2b (118801371): EH domain-containing protein 2 [K12469]
* ehd2a (118814342): EH domain-containing protein 2 [K12469]
* sh3kbp1 (118798651): SH3 domain-containing kinase-binding protein 1 [K12470]
* epn3b (118797799): epsin [K12471]
* epn2 (118805689): epsin [K12471]
* epn3a (118806105): epsin [K12471]
* epn1 (118825013): epsin [K12471]
* eps15l1b (118796731): epidermal growth factor receptor substrate 15 [K12472]
* eps15 (118813720): epidermal growth factor receptor substrate 15 [K12472]
* eps15l1a (118818783): epidermal growth factor receptor substrate 15 [K12472]
* ldlrb (118807908): low-density lipoprotein receptor [K12473]
* ldlra (118821516): low-density lipoprotein receptor [K12473]
* dab2 (118802407): disabled homolog 2 [K12475]
* si:ch211-204c21.1 (118826869): disabled homolog 2 [K12475]
* ehd4 (118823249): EH domain-containing protein 4 [K12477]
* eea1 (118817812): LOW QUALITY PROTEIN: early endosome antigen 1 [K12478]
* vps45 (118805593): vacuolar protein sorting-associated protein 45 [K12479]
* rabep1 (118814303): Rab GTPase-binding effector protein 1 [K12480]
* 118813560: rabenosyn-5 [K12481]
* rufy1 (118806983): RUN and FYVE domain-containing protein 1/2 [K12482]
* rufy2 (118810588): RUN and FYVE domain-containing protein 1/2 [K12482]
* ehd1a (118806825): EH domain-containing protein 1 [K12483]
* ehd1b (118824483): EH domain-containing protein 1 [K12483]
* rab11fip5b (118806819): Rab11 family-interacting protein 1/2/5 [K12484]
* rab11fip5a (118810300): Rab11 family-interacting protein 1/2/5 [K12484]
* 118810952: Rab11 family-interacting protein 1/2/5 [K12484]
* rab11fip1a (118813306): Rab11 family-interacting protein 1/2/5 [K12484]
* rab11fip4b (118808605): Rab11 family-interacting protein 3/4 [K12485]
* rab11fip4a (118821513): Rab11 family-interacting protein 3/4 [K12485]
* smap2 (118805458): stromal membrane-associated protein [K12486]
* smap1 (118810479): stromal membrane-associated protein [K12486]
* git2b (118824693): G protein-coupled receptor kinase interactor 2 [K12487]
* git2a (118827770): G protein-coupled receptor kinase interactor 2 [K12487]
* asap1b (118798642): Arf-GAP with SH3 domain, ANK repeat and PH domain-containing protein [K12488]
* unm_sa1614 (118799433): Arf-GAP with SH3 domain, ANK repeat and PH domain-containing protein [K12488]
* asap2b (118815631): Arf-GAP with SH3 domain, ANK repeat and PH domain-containing protein [K12488]
* asap2a (118823373): Arf-GAP with SH3 domain, ANK repeat and PH domain-containing protein [K12488]
* asap3 (118823620): Arf-GAP with SH3 domain, ANK repeat and PH domain-containing protein [K12488]
* asap1a (118825679): Arf-GAP with SH3 domain, ANK repeat and PH domain-containing protein [K12488]
* zgc:162872 (118798480): Arf-GAP with coiled-coil, ANK repeat and PH domain-containing protein [K12489]
* acap3b (118799518): Arf-GAP with coiled-coil, ANK repeat and PH domain-containing protein [K12489]
* 118819560: Arf-GAP with coiled-coil, ANK repeat and PH domain-containing protein [K12489]
* acap3a (118822430): Arf-GAP with coiled-coil, ANK repeat and PH domain-containing protein [K12489]
* si:ch211-168b3.1 (118825475): Arf-GAP with coiled-coil, ANK repeat and PH domain-containing protein [K12489]
* acap1 (118825684): Arf-GAP with coiled-coil, ANK repeat and PH domain-containing protein [K12489]
* arap3 (118806882): Arf-GAP with Rho-GAP domain, ANK repeat and PH domain-containing protein 3 [K12490]
* agap1 (118807736): Arf-GAP with GTPase, ANK repeat and PH domain-containing protein 1/3/4/5/6/9/11 [K12491]
* agap3 (118822696): Arf-GAP with GTPase, ANK repeat and PH domain-containing protein 1/3/4/5/6/9/11 [K12491]
* arfgap1 (118799492): ADP-ribosylation factor GTPase-activating protein 1 [K12492]
* arfgap3 (118812418): ADP-ribosylation factor GTPase-activating protein 2/3 [K12493]
* arfgap2 (118817884): ADP-ribosylation factor GTPase-activating protein 2/3 [K12493]
* 118816843: PH and SEC7 domain-containing protein 3-like [K12494]
* iqsec1b (118800069): IQ motif and SEC7 domain-containing protein [K12495]
* iqsec3a (118812363): IQ motif and SEC7 domain-containing protein [K12495]
* iqsec2b (118813630): IQ motif and SEC7 domain-containing protein [K12495]
* 118814035: IQ motif and SEC7 domain-containing protein [K12495]
* iqsec3b (118818346): IQ motif and SEC7 domain-containing protein [K12495]
* iqsec1a (118822539): IQ motif and SEC7 domain-containing protein [K12495]
* bin1a (118807005): amphiphysin [K12562]
* bin1b (118808078): amphiphysin [K12562]
* amph (118826194): amphiphysin [K12562]
* cav4a (118799629): caveolin 2 [K12958]
* cav2 (118806732): caveolin 2 [K12958]
* 118807555: caveolin 2 [K12958]
* cav4b (118822530): caveolin 2 [K12958]
* cav3 (118808353): caveolin 3 [K12959]
* nedd4l (118819714): LOW QUALITY PROTEIN: E3 ubiquitin-protein ligase NEDD4-like [K13305; EC 2.3.2.26]
* folr (118802299): folate receptor [K13649]
* pip5kl1 (118814689): phosphatidylinositol-4-phosphate 5-kinase-like protein 1 [K13712; EC 2.7.1.68]
* chmp7 (118813292): charged multivesicular body protein 7 [K15053]
* actr2a (118798013): actin-related protein 2-A [K17260]
* zgc:101810 (118801736): actin-related protein 2-B [K17260]
* actr2b (118810174): actin-related protein 2-B isoform X1 [K17260]
* 118799512: Arf-GAP with GTPase, ANK repeat and PH domain-containing protein 2 [K17848]
* agap2 (118822582): arf-GAP with GTPase, ANK repeat and PH domain-containing protein 2 isoform X1 [K17848]
* snx1a (118811946): sorting nexin-1/2 [K17917]
* snx2 (118813252): sorting nexin-1/2 [K17917]
* snx1b (118817356): sorting nexin-1/2 [K17917]
* snx3 (118815903): sorting nexin-3/12 [K17918]
* snx12 (118820046): sorting nexin-3/12 [K17918]
* snx4 (118807151): sorting nexin-4 [K17919]
* si:dkey-28n18.9 (118808304): sorting nexin-5/6/32 [K17920]
* snx5 (118810909): sorting nexin-5/6/32 [K17920]
* snx6 (118823799): sorting nexin-5/6/32 [K17920]
* arap1a (118814454): LOW QUALITY PROTEIN: arf-GAP with Rho-GAP domain, ANK repeat and PH domain-containing protein 1 [K18439]
* zmp:0000000660 (118825667): Arf-GAP with Rho-GAP domain, ANK repeat and PH domain-containing protein 2 [K18440]
* cyth4b (118807877): cytohesin [K18441]
* cyth1b (118809375): cytohesin [K18441]
* cyth3a (118809582): cytohesin [K18441]
* si:dkey-283b15.4 (118820327): cytohesin [K18441]
* cyth3b (118820895): cytohesin [K18441]
* cyth4a (118821540): cytohesin [K18441]
* cyth1a (118821711): cytohesin [K18441]
* arfgef1 (118798946): brefeldin A-inhibited guanine nucleotide-exchange protein [K18442]
* arfgef2 (118822076): brefeldin A-inhibited guanine nucleotide-exchange protein [K18442]
* gbf1 (118810373): Golgi-specific brefeldin A-resistance guanine nucleotide exchange factor 1 [K18443]
* wash1 (118817792): WASH complex subunit 1 [K18461]
* washc2c (118810336): WASH complex subunit 2 [K18462]
* washc3 (118812020): WASH complex subunit 3 [K18463]
* washc5 (118798943): WASH complex subunit 5 [K18464]
* washc4 (118811741): WASH complex subunit 4 [K18465]
* vps26b (118800270): vacuolar protein sorting-associated protein 26A/B [K18466]
* vps26a (118810582): vacuolar protein sorting-associated protein 26A/B [K18466]
* vps26bl (118824805): vacuolar protein sorting-associated protein 26A/B [K18466]
* vps29 (118819995): vacuolar protein sorting-associated protein 29 [K18467]
* vps35 (118817623): vacuolar protein sorting-associated protein 35 [K18468]
* actr3 (118806630): actin-related protein 3 [K18584]
* actr3b (118815562): actin-related protein 3B [K18584]
* prkcz (118813994): protein kinase C zeta type isoform X1 [K18952; EC 2.7.11.13]
* spartb (118804468): spartin [K19366]
* sparta (118824684): spartin [K19366]
* spg21 (118819415): maspardin [K19367]
* zfyve27 (118798072): protrudin [K19368]
* wipf2b (118805165): WAS/WASL-interacting protein [K19475]
* wipf1a (118805667): WAS/WASL-interacting protein [K19475]
* wipf3 (118805837): WAS/WASL-interacting protein [K19475]
* wipf1b (118807818): WAS/WASL-interacting protein [K19475]
* wipf2a (118818844): WAS/WASL-interacting protein [K19475]
* ist1 (118818980): vacuolar protein sorting-associated protein IST1 [K19476]
* sh3glb2a (118813495): endophilin-B2 [K21269]
* sh3glb2b (118814687): endophilin-B2 [K21269]
* cblb (118825147): E3 ubiquitin-protein ligase CBL-B [K22517; EC 2.3.2.27]
* cblc (118818732): E3 ubiquitin-protein ligase CBL-C [K22518; EC 2.3.2.27]
* dnm2b (118797856): dynamin 2 [K23484; EC 3.6.5.5]
* dnm2a (118806082): dynamin 2 [K23484; EC 3.6.5.5]
* smad3a (118817497): mothers against decapentaplegic homolog 3a [K23605]
* smad3b (118817717): mothers against decapentaplegic homolog 3b [K23605]
* wasla (118811730): WASP like actin nucleation promoting factor a isoform X1 [K23612]
* waslb (118812660): WASP like actin nucleation promoting factor b isoform X1 [K23612]
* chmp4c (118799124): charged multivesicular body protein 4c [K24782]
